Pathway: Bacterial invasion of epithelial cells - Scyliorhinus torazame (cloudy catshark)
KEGG pathway stoz05100
Organism: Scyliorhinus torazame (cloudy catshark) (Eukaryotes > Animals > other Vertebrates > Cartilaginous fishes)
Derived from the reference map by orthology, which does not show that the pathway is active here.
Only part of this genome's gene assignments is listed here.
Class: Human Diseases > Infectious disease: bacterial

Many pathogenic bacteria can invade phagocytic and non-phagocytic cells and colonize them intracellularly, then become disseminated to other cells. Invasive bacteria induce their own uptake by non-phagocytic host cells (e.g. epithelial cells) using two mechanisms referred to as zipper model and trigger model. Listeria, Staphylococcus, Streptococcus, and Yersinia are examples of bacteria that enter using the zipper model. These bacteria express proteins on their surfaces that interact with cellular receptors, initiating signalling cascades that result in close apposition of the cellular membrane around the entering bacteria. Shigella and Salmonella are the examples of bacteria entering cells using the trigger model. These bacteria use type III secretion systems to inject protein effectors that interact with the actin cytoskeleton.

## Interactions and regulation (reference wiring, genes placed by orthology)
- ctnnb1 is linked to ctnna2/ctnna1 (relation type not given).
- 140428506 [SRC] activates 140385791 [PTK2].
- 140424847 [ITGB1] activates ilk.
- pik3r1/pik3cb activates cdc42/140392915 [CDC42].
- cdc42/140392915 [CDC42] activates 140396189 [WASL].
- 140396189 [WASL] activates actr3 group (actr3, actr3b, arpc5lb, arpc5b, arpc4l, arpc3, arpc2, 140421981 [ACTR2], 140394099 [ARPC1A_B]).
- actr3 group activates 140385910 [ACTB_G1]/140385911 [ACTB_G1].
- crkl activates dock1.
- dock1 activates rac1a.
- 140385328 [RHOG]/140395332 [RHOG] activates elmo1/140428279 [ELMO2].
- elmo1/140428279 [ELMO2] activates dock1.
- 140403576 [VCL] activates 140385910 [ACTB_G1]/140385911 [ACTB_G1].

## Genes
- pik3cb (140389913): phosphatidylinositol-4,5-bisphosphate 3-kinase catalytic subunit alpha/beta/delta [K00922; EC 2.7.1.153]
- 140399264: dynamin 1/3 [K01528; EC 3.6.5.5]
- ctnnb1 (140425589): catenin beta 1 [K02105]
- pik3r1 (140429219): phosphoinositide-3-kinase regulatory subunit alpha/beta/delta [K02649]
- rac1a (140394329): Ras-related C3 botulinum toxin substrate 1 [K04392]
- cdc42 (140392796): cell division control protein 42 [K04393]
- 140392915: cell division control protein 42 [K04393]
- crkl (140410754): C-crk adapter molecule crk [K04438]
- 140386967: clathrin heavy chain [K04646]
- cltcl1 (140389123): clathrin heavy chain [K04646]
- ctnna2 (140409273): catenin alpha [K05691]
- ctnna1 (140426834): catenin alpha [K05691]
- 140385910: actin, non-muscle 6.2-like [K05692]
- 140385911: actin, cytoplasmic A3a-like [K05692]
- 140403576: vinculin [K05700]
- 140428506: tyrosine-protein kinase Src [K05704; EC 2.7.10.2]
- 140424847: integrin beta 1 [K05719]
- 140385791: focal adhesion kinase 1 [K05725; EC 2.7.10.2]
- arpc5lb (140399169): actin related protein 2/3 complex, subunit 5 [K05754]
- arpc5b (140426435): actin related protein 2/3 complex, subunit 5 [K05754]
- arpc4l (140388494): actin related protein 2/3 complex, subunit 4 [K05755]
- arpc3 (140407846): actin related protein 2/3 complex, subunit 3 [K05756]
- 140394099: actin-related protein 2/3 complex subunit 1A [K05757]
- arpc2 (140386026): actin related protein 2/3 complex, subunit 2 [K05758]
- ilk (140392180): integrin-linked kinase [K06272; EC 2.7.11.1]
- cav1 (140396538): caveolin 1 [K06278]
- 140402962: SHC-transforming protein 1 [K06279]
- 140385328: rho-related GTP-binding protein RhoG-like [K07863]
- 140395332: rho-related GTP-binding protein RhoG-like [K07863]
- elmo1 (140425455): engulfment and cell motility protein 1 [K12366]
- dock1 (140393134): dedicator of cytokinesis protein 1 [K13708]
- mad2l2 (140392679): mitotic spindle assembly checkpoint protein MAD2B [K13728]
- 140390019: septin-2 isoform X1 [K16942]
- 140421981: actin-related protein 2 [K17260]
- actr3 (140388574): actin-related protein 3 [K18584]
- actr3b (140424779): actin-related protein 3 [K18584]
- 140428279: engulfment and cell motility protein 2 [K18985]
- 140396189: neural Wiskott-Aldrich syndrome protein [K23612]
